Protein glycosylation in Plasmopara halstedii

Class: Protein modification. Proteins placed by automatic annotation (unreviewed entries).

Member. Genes: A0A0P1ARK2
  ATP + H2O = ADP + phosphate + H(+) [RHEA:13065]
Member: UDP-N-acetylglucosamine--dolichyl-phosphate N-acetylglucosaminephosphotransferase (EC 2.7.8.15). Genes: A0A0N7L727
  a di-trans,poly-cis-dolichyl phosphate + UDP-N-acetyl-alpha-D-glucosamine = an N-acetyl-alpha-D-glucosaminyl-diphospho-di-trans,poly-cis-dolichol + UMP [RHEA:13289]
Member: dolichyldiphosphatase (EC 3.6.1.43). Genes: A0A0P1AYE8
  a di-trans,poly-cis-dolichyl diphosphate + H2O = a di-trans,poly-cis-dolichyl phosphate + phosphate + H(+) [RHEA:14385]
Member: dolichyl-phosphate beta-D-mannosyltransferase (EC 2.4.1.83). Genes: A0A0N7L5H8
  a di-trans,poly-cis-dolichyl phosphate + GDP-alpha-D-mannose = a di-trans,poly-cis-dolichyl beta-D-mannosyl phosphate + GDP [RHEA:21184]
Member: dolichyl-diphosphooligosaccharide--protein glycotransferase (EC 2.4.99.18). Genes: A0A0P1A7H1, A0A0P1A8D4
  a di-trans,poly-cis-dolichyl diphosphooligosaccharide + L-asparaginyl-[protein] = N(4)-(oligosaccharide-(1->4)-N-acetyl-beta-D-glucosaminyl-(1->4)-N-acetyl-beta-D-glucosaminyl)-L-asparaginyl-[protein] + a di-trans,poly-cis-dolichyl diphosphate + H(+) [RHEA:22980]
Member: GDP-Man:Man2GlcNAc2-PP-dolichol alpha-1,6-mannosyltransferase (EC 2.4.1.257); GDP-Man:Man1GlcNAc2-PP-dolichol alpha-1,3-mannosyltransferase (EC 2.4.1.132). Genes: A0A0P1B555
  an alpha-D-Man-(1->3)-beta-D-Man-(1->4)-beta-D-GlcNAc-(1->4)-alpha-D-GlcNAc-diphospho-di-trans,poly-cis-dolichol + GDP-alpha-D-mannose = an alpha-D-Man-(1->3)-[alpha-D-Man-(1->6)]-beta-D-Man-(1->4)-beta-D-GlcNAc-(1->4)-alpha-D-GlcNAc-diphospho-di-trans,poly-cis-dolichol + GDP + H(+) [RHEA:29519]
  a beta-D-Man-(1->4)-beta-D-GlcNAc-(1->4)-alpha-D-GlcNAc-diphospho-di-trans,poly-cis-dolichol + GDP-alpha-D-mannose = an alpha-D-Man-(1->3)-beta-D-Man-(1->4)-beta-D-GlcNAc-(1->4)-alpha-D-GlcNAc-diphospho-di-trans,poly-cis-dolichol + GDP + H(+) [RHEA:29515]
Member: GDP-Man:Man3GlcNAc2-PP-dolichol alpha-1,2-mannosyltransferase (EC 2.4.1.131). Genes: A0A0P1B383
  an alpha-D-Man-(1->3)-[alpha-D-Man-(1->6)]-beta-D-Man-(1->4)-beta-D-GlcNAc-(1->4)-alpha-D-GlcNAc-diphospho-di-trans,poly-cis-dolichol + 2 GDP-alpha-D-mannose = an alpha-D-Man-(1->2)-alpha-D-Man-(1->2)-alpha-D-Man-(1->3)-[alpha-D-Man-(1->6)]-beta-D-Man-(1->4)-beta-D-GlcNAc-(1->4)-alpha-D-GlcNAc-diphospho-di-trans,poly-cis-dolichol + 2 GDP + 2 H(+) [RHEA:29523]
Member: dolichyl-P-Man:Man7GlcNAc2-PP-dolichol alpha-1,6-mannosyltransferase (EC 2.4.1.260). Genes: A0A0P1A5W6
  an alpha-D-Man-(1->2)-alpha-D-Man-(1->2)-alpha-D-Man-(1->3)-[alpha-D-Man-(1->2)-alpha-D-Man-(1->3)-alpha-D-Man-(1->6)]-beta-D-Man-(1->4)-beta-D-GlcNAc-(1->4)-alpha-D-GlcNAc-diphospho-di-trans,poly-cis-dolichol + a di-trans,poly-cis-dolichyl beta-D-mannosyl phosphate = an alpha-D-Man-(1->2)-alpha-D-Man-(1->2)-alpha-D-Man-(1->3)-[alpha-D-Man-(1->2)-alpha-D-Man-(1->3)-[alpha-D-Man-(1->6)]-alpha-D-Man-(1->6)]-beta-D-Man-(1->4)-beta-D-GlcNAc-(1->4)-alpha-D-GlcNAc-diphospho-di-trans,poly-cis-dolichol + a di-trans,poly-cis-dolichyl phosphate + H(+) [RHEA:29535]
Other members. Genes: A0A0P1AD20, A0A0P1AD60, A0A0P1AFT7, A0A0P1AHJ2, A0A0P1AJ21, A0A0P1AJD9, A0A0P1ALP4, A0A0P1AVA8, A0A0P1AXI1, A0A0P1B3X0, A0A0P1B620, A0A0P1B742, A0A0P1B7T4
